L-methionine biosynthesis via salvage pathway in Leptospira bandrabouensis

Class: Amino-acid biosynthesis. Proteins placed by automatic annotation (unreviewed entries).

Sub-pathway: L-methionine from S-methyl-5-thio-alpha-D-ribose 1-phosphate
Step 1 of 6: S-methyl-5-thioribose-1-phosphate isomerase (EC 5.3.1.23). Genes: mtnA (EHR08_06925, A0A6H3NXV9)
  5-(methylsulfanyl)-alpha-D-ribose 1-phosphate = 5-(methylsulfanyl)-D-ribulose 1-phosphate [RHEA:19989]
Step 2 of 6: methylthioribulose 1-phosphate dehydratase (EC 4.2.1.109). Genes: mtnB (EHR08_17360, A0A6H3NP72)
  5-(methylsulfanyl)-D-ribulose 1-phosphate = 5-methylsulfanyl-2,3-dioxopentyl phosphate + H2O [RHEA:15549]
Step 3 of 6: acireductone synthase (EC 3.1.3.77). Genes: mtnC (EHR08_06775, A0A6H3P0S5)
  5-methylsulfanyl-2,3-dioxopentyl phosphate + H2O = 1,2-dihydroxy-5-(methylsulfanyl)pent-1-en-3-one + phosphate [RHEA:21700]
Step 5 of 6: acireductone dioxygenase (Ni(2+)-requiring) (EC 1.13.11.53); acireductone dioxygenase (Fe(2+)-requiring) (EC 1.13.11.54). Genes: mtnD (EHR08_16520, A0A6H3NTK6)
  1,2-dihydroxy-5-(methylsulfanyl)pent-1-en-3-one + O2 = 3-(methylsulfanyl)propanoate + CO + formate + 2 H(+) [RHEA:14161]
  1,2-dihydroxy-5-(methylsulfanyl)pent-1-en-3-one + O2 = 4-methylsulfanyl-2-oxobutanoate + formate + 2 H(+) [RHEA:24504]
